N-acetylneuraminate degradation in Chiloscyllium punctatum

Class: Amino-sugar metabolism. Proteins placed by automatic annotation (unreviewed entries).

Sub-pathway: D-fructose 6-phosphate from N-acetylneuraminate
Step 4 of 5: N-acetylglucosamine-6-phosphate deacetylase (EC 3.5.1.25). Genes: chiPu_0006518 (A0A401SCF8)
  N-acetyl-D-glucosamine 6-phosphate + H2O = D-glucosamine 6-phosphate + acetate [RHEA:22936]
